Pathway: One carbon pool by folate - Paenibacillus hunanensis
KEGG pathway phk00670
Organism: Paenibacillus hunanensis (Prokaryotes > Bacteria > Bacilli > Paenibacillus)
Projected from a reference pathway through KEGG orthologs, so not all of it need apply to this organism.
Class: Metabolism > Metabolism of cofactors and vitamins

## C1-unit interconversion, prokaryotes (module M00140, complete in this genome)
Step 1: Tetrahydrofolate <=> 5,10-Methylenetetrahydrofolate. 5,10-Methylenetetrahydrofolate + Glycine + H2O <=> Tetrahydrofolate + L-Serine (R00945, EC 2.1.2.1). Catalysed by glycine hydroxymethyltransferase: glyA (SK066_03155).
Step 2: 5,10-Methylenetetrahydrofolate <=> 5,10-Methenyltetrahydrofolate. 5,10-Methylenetetrahydrofolate + NADP+ <=> 5,10-Methenyltetrahydrofolate + NADPH (R01220, EC 1.5.1.5). Catalysed by methylenetetrahydrofolate dehydrogenase (NADP+) / methenyltetrahydrofolate cyclohydrolase: folD (SK066_08890).
Step 3: 5,10-Methenyltetrahydrofolate <=> 10-Formyltetrahydrofolate. 5,10-Methenyltetrahydrofolate + H2O <=> 10-Formyltetrahydrofolate + H+ (R01655, EC 3.5.4.9). Catalysed by methylenetetrahydrofolate dehydrogenase (NADP+) / methenyltetrahydrofolate cyclohydrolase: folD.
Step 4: 10-Formyltetrahydrofolate <=> Tetrahydrofolate. Tetrahydrofolate + Formate + ATP <=> ADP + Orthophosphate + 10-Formyltetrahydrofolate (R00943, EC 6.3.4.3). Catalysed by formate--tetrahydrofolate ligase: SK066_12190.

## Further reactions
5-Methyltetrahydrofolate <=> Tetrahydrofolate. 5-Methyltetrahydrofolate + L-Homocysteine <=> Tetrahydrofolate + L-Methionine (R00946, EC 2.1.1.13). Catalysed by methionine synthase / methylenetetrahydrofolate reductase (NADH): SK066_08370.
Tetrahydrofolate <=> 5,10-Methylenetetrahydrofolate. [Protein]-S8-aminomethyldihydrolipoyllysine + Tetrahydrofolate <=> Dihydrolipoylprotein + 5,10-Methylenetetrahydrofolate + Ammonia (R04125, EC 2.1.2.10). Catalysed by glycine cleavage system T protein (aminomethyltransferase): gcvT (SK066_06520).
5,10-Methylenetetrahydrofolate <=> Dihydrofolate. dUMP + 5,10-Methylenetetrahydrofolate <=> Dihydrofolate + dTMP (R02101, EC 2.1.1.45). Catalysed by thymidylate synthase: thyA (SK066_10635).
Dihydrofolate <=> Tetrahydrofolate. Tetrahydrofolate + NAD+ <=> Dihydrofolate + NADH + H+ (R00936, EC 1.5.1.3). Catalysed by dihydrofolate reductase: SK066_10640.
Dihydrofolate <=> Tetrahydrofolate. Tetrahydrofolate + NADP+ <=> Dihydrofolate + NADPH + H+ (R00939, EC 1.5.1.3). Catalysed by dihydrofolate reductase: SK066_10640.
5,10-Methylenetetrahydrofolate => 5-Methyltetrahydrofolate. 5-Methyltetrahydrofolate + NAD+ <=> 5,10-Methylenetetrahydrofolate + NADH + H+ (R07168, EC 1.5.1.54). Catalysed by methionine synthase / methylenetetrahydrofolate reductase (NADH): SK066_08370.
5,10-Methenyltetrahydrofolate => Folinic acid. Folinic acid <=> 5,10-Methenyltetrahydrofolate + H2O (R02300, EC 2.1.2.10). Catalysed by glycine cleavage system T protein (aminomethyltransferase): gcvT.
Folinic acid => 5,10-Methenyltetrahydrofolate. ATP + Folinic acid + H+ <=> ADP + Orthophosphate + 5,10-Methenyltetrahydrofolate (R02301, EC 6.3.3.2). Catalysed by 5-formyltetrahydrofolate cyclo-ligase: SK066_17630.
5,10-Methenyltetrahydrofolate => Tetrahydrofolate. 5'-Phosphoribosylglycinamide + 5,10-Methenyltetrahydrofolate + H2O <=> 5'-Phosphoribosyl-N-formylglycinamide + Tetrahydrofolate (R04326, EC 2.1.2.2). Catalysed by phosphoribosylglycinamide formyltransferase 1: purN (SK066_03980).
10-Formyltetrahydrofolate => Tetrahydrofolate. 10-Formyltetrahydrofolate + H2O <=> Formate + Tetrahydrofolate (R00944, EC 3.5.1.10). Catalysed by formyltetrahydrofolate deformylase: purU (SK066_17295).
10-Formyltetrahydrofolate => Tetrahydrofolate. L-Methionyl-tRNA + 10-Formyltetrahydrofolate <=> Tetrahydrofolate + N-Formylmethionyl-tRNA (R03940, EC 2.1.2.9). Catalysed by methionyl-tRNA formyltransferase: fmt (SK066_08410).
10-Formyltetrahydrofolate <=> Tetrahydrofolate. 10-Formyltetrahydrofolate + 5'-Phosphoribosylglycinamide <=> Tetrahydrofolate + 5'-Phosphoribosyl-N-formylglycinamide (R04325, EC 2.1.2.2). Catalysed by phosphoribosylglycinamide formyltransferase 1: purN.
10-Formyltetrahydrofolate <=> Tetrahydrofolate. 10-Formyltetrahydrofolate + 1-(5'-Phosphoribosyl)-5-amino-4-imidazolecarboxamide <=> Tetrahydrofolate + 1-(5'-Phosphoribosyl)-5-formamido-4-imidazolecarboxamide (R04560, EC 2.1.2.3). Catalysed by phosphoribosylaminoimidazolecarboxamide formyltransferase / IMP cyclohydrolase: purH (SK066_03985).
Folate => Tetrahydrofolate. Tetrahydrofolate + 2 NAD+ <=> Folate + 2 NADH + 2 H+ (R00937, EC 1.5.1.3). Catalysed by dihydrofolate reductase: SK066_10640.
Folate => Tetrahydrofolate. Tetrahydrofolate + 2 NADP+ <=> Folate + 2 NADPH + 2 H+ (R00940, EC 1.5.1.3). Catalysed by dihydrofolate reductase: SK066_10640.
Folate <=> Dihydrofolate. Dihydrofolate + NAD+ <=> Folate + NADH + H+ (R02235, EC 1.5.1.3). Catalysed by dihydrofolate reductase: SK066_10640.
Folate <=> Dihydrofolate. Dihydrofolate + NADP+ <=> Folate + NADPH + H+ (R02236, EC 1.5.1.3). Catalysed by dihydrofolate reductase: SK066_10640.

## Modules complete in this genome
Tetrahydrofolate biosynthesis, GTP => THF (M00126)
C1-unit interconversion, prokaryotes (M00140)
Glycine cleavage system (M00621)
